Path2Models BMID000000140992: Glycerolipid metabolism
Organism: Haliangium ochraceum (strain DSM 14365 / JCM 11303 / SMP-2)
9 reactions and 13 genes.
The model assigns no subsystems; reactions are grouped by the KEGG pathway of their KEGG reaction, so a group may be only a fragment of its pathway. Arrows are two-way because the pipeline did not curate directions.

- H2O + a triacylglycerol <=> H(+) + 1,2-diacyl-sn-glycerol + fatty acid anion in the intracellular. triacylglycerol acylhydrolase (EC 3.1.1.3, 3.1.1.34, 3.1.1.79), encoded by Hoch_4120.
- H2O + 1,2-diacyl-sn-glycerol <=> H(+) + a monoacylglycerol + fatty acid anion in the intracellular. 1,2-diacyl-sn-glycerol acylhydrolase (EC 3.1.1.-, 3.1.1.3, 3.1.1.79), encoded by Hoch_4120.
- CoA + a triacylglycerol <=> acyl-CoA + 1,2-diacyl-sn-glycerol in the intracellular. acyl-CoA:1,2-diacyl-sn-glycerol O-acyltransferase (EC 2.3.1.20), encoded by Hoch_4120.
- H(+) + a 1,2-diacylglycerol-3-phosphate + ADP <=> ATP + 1,2-diacyl-sn-glycerol in the intracellular. ATP:1,2-diacylglycerol 3-phosphotransferase (EC 2.7.1.107), encoded by MetaCyc_GI43_2164_MONOMER or MetaCyc_GI43_2243_MONOMER or MetaCyc_GI43_2606_MONOMER.
- a 1,2-diacylglycerol-3-phosphate + CoA <=> 1-acyl-sn-glycerol 3-phosphate + acyl-CoA in the intracellular. acyl-CoA:1-acyl-sn-glycerol-3-phosphate 2-O-acyltransferase (EC 2.3.1.51), encoded by Hoch_0084 or MetaCyc_GI43_85_MONOMER.
- CoA + 1-acyl-sn-glycerol 3-phosphate <=> acyl-CoA + sn-glycerol 3-phosphate(2-) in the intracellular. acyl-CoA:sn-glycerol-3-phosphate 1-O-acyltransferase (EC 2.3.1.15), encoded by Hoch_1891 or Hoch_3150 or Hoch_4042 or Hoch_6612.
- H(+) + sn-glycerol 3-phosphate(2-) + ADP <=> ATP + alditol in the intracellular. ATP:glycerol 3-phosphotransferase (EC 2.7.1.30), encoded by Hoch_0291 or MetaCyc_GI43_300_MONOMER.
- H2O + sn-glycerol 3-phosphate(2-) <=> alditol + phosphate in the intracellular. sn-glycerol-3-phosphate phosphohydrolase (EC 3.1.3.21), encoded by Hoch_0291.
- 3-[alpha-D-galactosyl-(1->6)-beta-D-galactosyl]-1,2-diacyl-sn-glycerol + H2O <=> D-galactopyranose + 1,2-diacyl-3-beta-D-galactosyl-sn-glycerol in the intracellular. Digalactosyl-diacylglycerol galactohydrolase (EC 3.2.1.22), encoded by Hoch_1987.